A KEGG organism pathway
Organism: Methanothermus fervidus (Prokaryotes > Archaea > Methanobacteriota > Methanothermus)
The steps and any description are KEGG's general ones. This genome's genes are matched to them by orthology.

Reactions:
- L-Tyrosine <=> 3-(4-Hydroxyphenyl)pyruvate. L-Tyrosine + 2-Oxoglutarate <=> 3-(4-Hydroxyphenyl)pyruvate + L-Glutamate (R00734, EC 2.6.1.1, 2.6.1.9). Catalysed by aspartate aminotransferase: Mfer_0026; histidinol-phosphate aminotransferase: Mfer_0128.
- L-Tyrosine => Tyramine. L-Tyrosine <=> Tyramine + CO2 (R00736, EC 4.1.1.25). Catalysed by tyrosine decarboxylase / aspartate 1-decarboxylase: Mfer_0124.

Name of this pathway: Tyrosine metabolism - Methanothermus fervidus
KEGG pathway mfv00350
Class: Metabolism > Amino acid metabolism
